A KEGG organism pathway
Organism: Polaribacter pectinis (Prokaryotes > Bacteria > Bacteroidota > Polaribacter)
The steps and any description are KEGG's general ones. This genome's genes are matched to them by orthology.
Only part of this genome's gene assignments is listed here.

[Reactions]
- L-Tyrosine <=> 3-(4-Hydroxyphenyl)pyruvate. L-Tyrosine + 2-Oxoglutarate <=> 3-(4-Hydroxyphenyl)pyruvate + L-Glutamate (R00734, EC 2.6.1.1, 2.6.1.9). Catalysed by aspartate aminotransferase: H9W90_05625, H9W90_09190; histidinol-phosphate aminotransferase: hisC (H9W90_04235).
- Prephenate => 3-(4-Hydroxyphenyl)pyruvate. Prephenate + NAD+ <=> 3-(4-Hydroxyphenyl)pyruvate + CO2 + NADH + H+ (R01728, EC 1.3.1.12). Catalysed by prephenate dehydrogenase: H9W90_09595.

Name of this pathway: Novobiocin biosynthesis - Polaribacter pectinis
KEGG pathway ppec00401
Class: Metabolism > Biosynthesis of other secondary metabolites
